NAD biosynthesis in Thalassomonas viridans XOM25

Genome GCF_000948985.2 (Gammaproteobacteria); 6 of 9 orthologous groups present.

- NadB, Aspartate oxidase (COG0029; EC 1.4.3.16): SG34_RS05460 (WP_044842112.1, 541 aa)
  L-aspartate + O2 = iminosuccinate + H2O2
- NadA, Quinolinate synthase (COG0379; EC 2.5.1.72): SG34_RS10355 (WP_044840682.1, 352 aa)
  iminosuccinate + dihydroxyacetone phosphate = quinolinate + phosphate + 2 H2O + H(+)
- NadC, Nicotinate-nucleotide pyrophosphorylase (COG0157; EC 2.4.2.19): SG34_RS03740 (WP_044836842.1, 296 aa)
  nicotinate beta-D-ribonucleotide + CO2 + diphosphate = quinolinate + 5-phospho-alpha-D-ribose 1-diphosphate + 2 H(+)
- NadD, Nicotinate mononucleotide adenylyltransferase (COG1057; EC 2.7.7.18): SG34_RS21210 (WP_044839685.1, 228 aa)
  nicotinate beta-D-ribonucleotide + ATP + H(+) = deamido-NAD(+) + diphosphate
- NadE, NAD+ synthase (COG0171; EC 6.3.1.5): SG34_RS06615 (WP_044842030.1, 276 aa)
  deamido-NAD(+) + NH4(+) + ATP = AMP + diphosphate + NAD(+) + H(+)
- PncC, Nicotinamide mononucleotide deamidase (COG1546; EC 3.5.1.42): SG34_RS06790 (WP_044837300.1, 430 aa)
  beta-nicotinamide D-ribonucleotide + H2O = nicotinate beta-D-ribonucleotide + NH4(+)
Not found in this genome: PncB (COG1488), NadR (COG1056), NadR3 (COG3172)
